L-phenylalanine degradation in Stutzerimonas stutzeri ATCC 17588 = LMG 11199

Class: Amino-acid degradation. Proteins placed by automatic annotation (unreviewed entries).

Sub-pathway: acetoacetate and fumarate from L-phenylalanine
Step 1 of 6: phenylalanine 4-monooxygenase (EC 1.14.16.1). Genes: phhA (PSTAB_3534, F8H0Y6)
  (6R)-L-erythro-5,6,7,8-tetrahydrobiopterin + L-phenylalanine + O2 = (4aS,6R)-4a-hydroxy-L-erythro-5,6,7,8-tetrahydrobiopterin + L-tyrosine [RHEA:20273]
